A KEGG organism pathway
Organism: Tritonibacter mobilis (Prokaryotes > Bacteria > Alphaproteobacteria > Tritonibacter)
Derived from the reference map by orthology, which does not show that the pathway is active here.

[Reaction sequence 1]
Step 1: Oxaloacetate => Phosphoenolpyruvate. ATP + Oxaloacetate <=> ADP + Phosphoenolpyruvate + CO2 (R00341, EC 4.1.1.49). Catalysed by phosphoenolpyruvate carboxykinase (ATP): K529_011665.
Step 2: Phosphoenolpyruvate <=> 2-Phospho-D-glycerate. 2-Phospho-D-glycerate <=> Phosphoenolpyruvate + H2O (R00658, EC 4.2.1.11). Catalysed by enolase 1/2/3: eno (K529_008735).
Step 3: 2-Phospho-D-glycerate <=> 3-Phospho-D-glycerate (R01518, EC 5.4.2.11, 5.4.2.12). Catalysed by 2,3-bisphosphoglycerate-dependent phosphoglycerate mutase: K529_021925; 2,3-bisphosphoglycerate-independent phosphoglycerate mutase: K529_013495; 2,3-bisphosphoglycerate-dependent phosphoglycerate mutase: K529_010705.
Step 4: 3-Phospho-D-glycerate <=> 3-Phospho-D-glyceroyl phosphate. ATP + 3-Phospho-D-glycerate <=> ADP + 3-Phospho-D-glyceroyl phosphate (R01512, EC 2.7.2.3). Catalysed by phosphoglycerate kinase: pgk (K529_007975).
Step 5: 3-Phospho-D-glyceroyl phosphate <=> D-Glyceraldehyde 3-phosphate. D-Glyceraldehyde 3-phosphate + Orthophosphate + NAD+ <=> 3-Phospho-D-glyceroyl phosphate + NADH + H+ (R01061, EC 1.2.1.12). Catalysed by glyceraldehyde 3-phosphate dehydrogenase (phosphorylating): gapA (K529_001855), gapA (K529_007835), K529_011450.
Step 6: D-Glyceraldehyde 3-phosphate <=> Glycerone phosphate (R01015, EC 5.3.1.1). Catalysed by triosephosphate isomerase (TIM): K529_009505.
Step 7: Glycerone phosphate + D-Glyceraldehyde 3-phosphate <=> D-Fructose 1,6-bisphosphate. D-Fructose 1,6-bisphosphate <=> Glycerone phosphate + D-Glyceraldehyde 3-phosphate (R01068, EC 4.1.2.13). Catalysed by fructose-bisphosphate aldolase, class I: K529_004185.
Step 8: D-Fructose 1,6-bisphosphate => D-Fructose 6-phosphate. D-Fructose 1,6-bisphosphate + H2O <=> D-Fructose 6-phosphate + Orthophosphate (R00762, EC 3.1.3.11). Catalysed by fructose-1,6-bisphosphatase II / sedoheptulose-1,7-bisphosphatase: glpX (K529_003055).

[Reaction sequence 2]
Step 1: Pyruvate + Thiamin diphosphate => 2-(alpha-Hydroxyethyl)thiamine diphosphate. Pyruvate + Thiamin diphosphate <=> 2-(alpha-Hydroxyethyl)thiamine diphosphate + CO2 (R00014, EC 1.2.4.1). Catalysed by pyruvate dehydrogenase E1 component subunit alpha: K529_007995; pyruvate dehydrogenase E1 component subunit beta: K529_008000; pyruvate dehydrogenase E1 component: K529_013390, K529_016535.
Step 2: 2-(alpha-Hydroxyethyl)thiamine diphosphate + Enzyme N6-(lipoyl)lysine <=> [Dihydrolipoyllysine-residue acetyltransferase] S-acetyldihydrolipoyllysine + Thiamin diphosphate (R03270, EC 1.2.4.1). Catalysed by pyruvate dehydrogenase E1 component subunit alpha: K529_007995; pyruvate dehydrogenase E1 component subunit beta: K529_008000; pyruvate dehydrogenase E1 component: K529_013390, K529_016535.
Step 3: [Dihydrolipoyllysine-residue acetyltransferase] S-acetyldihydrolipoyllysine <=> Acetyl-CoA + Enzyme N6-(dihydrolipoyl)lysine. Acetyl-CoA + Enzyme N6-(dihydrolipoyl)lysine <=> CoA + [Dihydrolipoyllysine-residue acetyltransferase] S-acetyldihydrolipoyllysine (R02569, EC 2.3.1.12). Catalysed by pyruvate dehydrogenase E2 component (dihydrolipoyllysine-residue acetyltransferase): K529_008005.
  Alternative to steps 1-3: Pyruvate => Acetyl-CoA. Pyruvate + CoA + NAD+ <=> Acetyl-CoA + CO2 + NADH + H+ (R00209, EC 1.2.1.104). Catalysed by pyruvate dehydrogenase E1 component subunit alpha: K529_007995; pyruvate dehydrogenase E1 component subunit beta: K529_008000; pyruvate dehydrogenase E1 component: K529_013390, K529_016535; dihydrolipoyl dehydrogenase: K529_007910, K529_013600, K529_020665; pyruvate dehydrogenase E2 component (dihydrolipoyllysine-residue acetyltransferase): K529_008005.
Step 4: Enzyme N6-(dihydrolipoyl)lysine <=> Enzyme N6-(lipoyl)lysine. Enzyme N6-(dihydrolipoyl)lysine + NAD+ <=> Enzyme N6-(lipoyl)lysine + NADH + H+ (R07618, EC 1.8.1.4). Catalysed by dihydrolipoyl dehydrogenase: K529_007910, K529_013600, K529_020665.

[Reaction sequence 3 (genes listed for only part of it)]
Step 1: alpha-D-Glucose => alpha-D-Glucose 6-phosphate. ATP + alpha-D-Glucose <=> ADP + alpha-D-Glucose 6-phosphate (R01786, EC 2.7.1.2). Catalysed by glucokinase: K529_001585.
Step 2: alpha-D-Glucose 6-phosphate <=> D-Fructose 6-phosphate (R13199, EC 5.3.1.9). Catalysed by glucose-6-phosphate isomerase: K529_001665.
Step 3: D-Fructose 6-phosphate => D-Fructose 1,6-bisphosphate. Reaction R00756 or R05805. No gene is listed for this step.
Step 4: D-Fructose 1,6-bisphosphate <=> Glycerone phosphate + D-Glyceraldehyde 3-phosphate. Reaction R01068 (K529_004185), as in step 7 of reaction sequence 1.
Step 5: Glycerone phosphate <=> D-Glyceraldehyde 3-phosphate. Reaction R01015 (K529_009505), as in step 6 of reaction sequence 1.
Step 6: D-Glyceraldehyde 3-phosphate <=> 3-Phospho-D-glyceroyl phosphate. Reaction R01061 (gapA, K529_011450), as in step 5 of reaction sequence 1.
Step 7: 3-Phospho-D-glyceroyl phosphate <=> 3-Phospho-D-glycerate. Reaction R01512 (pgk), as in step 4 of reaction sequence 1.
Step 8: 3-Phospho-D-glycerate <=> 2-Phospho-D-glycerate. Reaction R01518 (K529_021925, K529_013495, K529_010705), as in step 3 of reaction sequence 1.
Step 9: 2-Phospho-D-glycerate <=> Phosphoenolpyruvate. Reaction R00658 (eno), as in step 2 of reaction sequence 1.
Step 10: Phosphoenolpyruvate => Pyruvate. ATP + Pyruvate <=> ADP + Phosphoenolpyruvate (R00200, EC 2.7.1.40). Catalysed by pyruvate kinase: K529_012050.

[Further reactions]
  alpha-D-Glucose <=> beta-D-Glucose (R01602, EC 5.1.3.3). Catalysed by aldose 1-epimerase: K529_000170.
  beta-D-Glucose => beta-D-Glucose 6-phosphate. ATP + beta-D-Glucose <=> ADP + beta-D-Glucose 6-phosphate (R01600, EC 2.7.1.2). Catalysed by glucokinase: K529_001585.
  alpha-D-Glucose 6-phosphate <=> beta-D-Glucose 6-phosphate (R02739, EC 5.3.1.9). Catalysed by glucose-6-phosphate isomerase: K529_001665.
  alpha-D-Glucose 6-phosphate <=> beta-D-Fructose 6-phosphate (R02740, EC 5.3.1.9). Catalysed by glucose-6-phosphate isomerase: K529_001665.
  Pyruvate <=> Phosphoenolpyruvate. ATP + Pyruvate + Orthophosphate <=> AMP + Phosphoenolpyruvate + Diphosphate (R00206, EC 2.7.9.1). Catalysed by pyruvate, orthophosphate dikinase: K529_002330.
  Acetate => Acetyl-CoA. ATP + Acetate + CoA <=> AMP + Diphosphate + Acetyl-CoA (R00235, EC 6.2.1.1). Catalysed by acetyl-CoA synthetase: K529_009660.
  Acetaldehyde <=> Acetate. Acetaldehyde + NAD+ + H2O <=> Acetate + NADH + H+ (R00710, EC 1.2.1.3). Catalysed by aldehyde dehydrogenase (NAD+): K529_000435, K529_000550, K529_009330, K529_019960.
  Acetaldehyde <=> Acetate. Acetaldehyde + NADP+ + H2O <=> Acetate + NADPH + H+ (R00711, EC 1.2.1.-). Catalysed by aldehyde dehydrogenase: K529_020250.
  Ethanol <=> Acetaldehyde. Ethanol + NAD+ <=> Acetaldehyde + NADH + H+ (R00754, EC 1.1.1.1). Catalysed by S-(hydroxymethyl)glutathione dehydrogenase / alcohol dehydrogenase: K529_010880; alcohol dehydrogenase, propanol-preferring: K529_000235.
  D-Glucose 1-phosphate <=> alpha-D-Glucose 6-phosphate (R00959, EC 5.4.2.2). Catalysed by phosphomannomutase / phosphoglucomutase: K529_010115.

[Other genes on the map]
  K529_006135: acetyl-coenzyme

The pathway described above: Glycolysis / Gluconeogenesis - Tritonibacter mobilis
KEGG pathway rmb00010
Class: Metabolism > Carbohydrate metabolism

[Modules complete in this genome]
  Glycolysis, core module involving three-carbon compounds (M00002)
  Gluconeogenesis, oxaloacetate => fructose-6P (M00003)
  Pyruvate oxidation, pyruvate => acetyl-CoA (M00307)
